NAD(+) biosynthesis in Halorarum halophilum

Class: Cofactor biosynthesis. Proteins placed by automatic annotation (unreviewed entries).

Sub-pathway: NAD(+) from deamido-NAD(+) (ammonia route)
Step 1 of 1: NAD(+) synthase (EC 6.3.1.5). Genes: nadE (HUG10_10570, A0A7D5GC33)
  deamido-NAD(+) + NH4(+) + ATP = AMP + diphosphate + NAD(+) + H(+) [RHEA:21188]

Sub-pathway: NAD(+) from nicotinamide D-ribonucleotide
Step 1 of 1: nicotinamide-nucleotide adenylyltransferase (EC 2.7.7.1). Genes: HUG10_01055 (A0A7D5GA27)
  beta-nicotinamide D-ribonucleotide + ATP + H(+) = diphosphate + NAD(+) [RHEA:21360]
